Organism: Oropetium thomaeum
Source: MapMan bin assignment (PLAZA 5.0)

Genes assigned to this bin (3):
- Ot_Chr1_g19119
- Ot_Chr3_g10050
- Ot_Chr1_g24924

MapMan bin: RNA processing > ribonuclease activities > protein-only ribonuclease (RNase P)
Identifier: 16.6.2
Parent bin: RNA processing > ribonuclease activities
